A KEGG organism pathway
Organism: Virgibacillus dokdonensis (Prokaryotes > Bacteria > Bacilli > Virgibacillus)
Genes are placed on KEGG's reference pathway by orthology. The organism may not use every step.

Reaction sequence 1
(1) D-Fructose 6-phosphate => D-Glucosamine 6-phosphate. L-Glutamine + D-Fructose 6-phosphate <=> L-Glutamate + D-Glucosamine 6-phosphate (R00768, EC 2.6.1.16). Catalysed by glutamine---fructose-6-phosphate transaminase (isomerizing): glmS_1 (A21D_00500), glmS_2 (A21D_01070).
(2) D-Glucosamine 6-phosphate <=> alpha-D-Glucosamine 1-phosphate. alpha-D-Glucosamine 1-phosphate <=> D-Glucosamine 6-phosphate (R02060, EC 5.4.2.10). Catalysed by phosphoglucosamine mutase: glmM (A21D_01085).
(3) alpha-D-Glucosamine 1-phosphate => N-Acetyl-alpha-D-glucosamine 1-phosphate. Acetyl-CoA + alpha-D-Glucosamine 1-phosphate <=> CoA + N-Acetyl-alpha-D-glucosamine 1-phosphate (R05332, EC 2.3.1.157). Catalysed by bifunctional UDP-N-acetylglucosamine pyrophosphorylase / glucosamine-1-phosphate N-acetyltransferase: glmU (A21D_01378).
(4) N-Acetyl-alpha-D-glucosamine 1-phosphate => UDP-N-acetyl-alpha-D-glucosamine. UTP + N-Acetyl-alpha-D-glucosamine 1-phosphate <=> Diphosphate + UDP-N-acetyl-alpha-D-glucosamine (R00416, EC 2.7.7.23). Catalysed by bifunctional UDP-N-acetylglucosamine pyrophosphorylase / glucosamine-1-phosphate N-acetyltransferase: glmU.
(5) UDP-N-acetyl-alpha-D-glucosamine => UDP-N-acetyl-3-(1-carboxyvinyl)-D-glucosamine. Phosphoenolpyruvate + UDP-N-acetyl-alpha-D-glucosamine <=> UDP-N-acetyl-3-(1-carboxyvinyl)-D-glucosamine + Orthophosphate (R00660, EC 2.5.1.7). Catalysed by UDP-N-acetylglucosamine 1-carboxyvinyltransferase: murAA (A21D_00926), murAB (A21D_00958).
(6) UDP-N-acetyl-3-(1-carboxyvinyl)-D-glucosamine => UDP-N-acetylmuramate. UDP-N-acetylmuramate + NAD+ <=> UDP-N-acetyl-3-(1-carboxyvinyl)-D-glucosamine + NADH + H+ (R03191, EC 1.3.1.98). Catalysed by UDP-N-acetylmuramate dehydrogenase: murB (A21D_00616). Alternatively: UDP-N-acetylmuramate + NADP+ <=> UDP-N-acetyl-3-(1-carboxyvinyl)-D-glucosamine + NADPH + H+ (R03192, EC 1.3.1.98). Catalysed by UDP-N-acetylmuramate dehydrogenase: murB.

Reaction sequence 2
(1) alpha-D-Glucose => alpha-D-Glucose 6-phosphate. ATP + alpha-D-Glucose <=> ADP + alpha-D-Glucose 6-phosphate (R01786, EC 2.7.1.2). Catalysed by glucokinase: glcK_1 (A21D_00280), glcK_2 (A21D_03236).
(2) alpha-D-Glucose 6-phosphate <=> D-Glucose 1-phosphate. D-Glucose 1-phosphate <=> alpha-D-Glucose 6-phosphate (R00959, EC 5.4.2.2). Catalysed by phosphoglucomutase: pgcA (A21D_01864).
(3) D-Glucose 1-phosphate <=> UDP-glucose. UTP + D-Glucose 1-phosphate <=> Diphosphate + UDP-glucose (R00289, EC 2.7.7.9). Catalysed by UTP--glucose-1-phosphate uridylyltransferase: gtaB (A21D_00546).

Reaction sequence 3
(1) alpha-D-Galactose => alpha-D-Galactose 1-phosphate. ATP + alpha-D-Galactose <=> ADP + alpha-D-Galactose 1-phosphate (R01092, EC 2.7.1.6). Catalysed by galactokinase: galK (A21D_00849).
(2) alpha-D-Galactose 1-phosphate <=> UDP-alpha-D-galactose. UDP-glucose + alpha-D-Galactose 1-phosphate <=> D-Glucose 1-phosphate + UDP-alpha-D-galactose (R00955, EC 2.7.7.12). Catalysed by UDPglucose--hexose-1-phosphate uridylyltransferase: galT_1 (A21D_00279), galT_2 (A21D_00850).

Reaction sequence 4
(1) UDP-glucose => UDP-glucuronate. UDP-glucose + H2O + 2 NAD+ <=> UDP-glucuronate + 2 NADH + 2 H+ (R00286, EC 1.1.1.22). Catalysed by UDPglucose 6-dehydrogenase: ugd (A21D_00535).
(2) UDP-glucuronate <=> UDP-D-galacturonate (R01385, EC 5.1.3.6). Catalysed by UDP-glucuronate 4-epimerase: A21D_00537.

Further reactions
* 1,6-Anhydro-N-acetyl-beta-muramate => N-Acetylmuramic acid 6-phosphate. ATP + 1,6-Anhydro-N-acetyl-beta-muramate + H2O <=> ADP + N-Acetylmuramic acid 6-phosphate (R12755, EC 2.7.1.170). Catalysed by anhydro-N-acetylmuramic acid kinase: anmK (A21D_00201).
* D-Fructose 6-phosphate <=> D-Mannose 6-phosphate. D-Mannose 6-phosphate <=> D-Fructose 6-phosphate (R00772, EC 5.3.1.8). Catalysed by mannose-6-phosphate isomerase: yvyI_2 (A21D_02536).
* UDP-glucose <=> UDP-alpha-D-galactose (R00291, EC 5.1.3.2). Catalysed by UDP-glucose 4-epimerase: galE (A21D_00288).
* D-Glucosamine 6-phosphate => D-Fructose 6-phosphate. D-Glucosamine 6-phosphate + H2O <=> D-Fructose 6-phosphate + Ammonia (R00765, EC 3.5.99.6). Catalysed by glucosamine-6-phosphate deaminase: nagB (A21D_00188).
* UDP-N-acetyl-alpha-D-glucosamine <=> UDP-N-acetyl-D-mannosamine (R00420, EC 5.1.3.14). Catalysed by UDP-N-acetylglucosamine 2-epimerase (non-hydrolysing): mnaA (A21D_00939).
* N-Acetyl-D-mannosamine 6-phosphate <=> N-Acetyl-D-glucosamine 6-phosphate. N-Acetyl-D-glucosamine 6-phosphate <=> N-Acetyl-D-mannosamine 6-phosphate (R02087, EC 5.1.3.9). Catalysed by N-acylglucosamine-6-phosphate 2-epimerase: nanE (A21D_00893).
* N-Acetyl-D-glucosamine 6-phosphate => D-Glucosamine 6-phosphate. N-Acetyl-D-glucosamine 6-phosphate + H2O <=> D-Glucosamine 6-phosphate + Acetate (R02059, EC 3.5.1.25). Catalysed by N-acetylglucosamine-6-phosphate deacetylase: nagA_1 (A21D_00189), nagA_2 (A21D_00838).
* N-Acetyl-D-glucosamine => N-Acetyl-D-glucosamine 6-phosphate. Protein N(pi)-phospho-L-histidine + N-Acetyl-D-glucosamine <=> Protein histidine + N-Acetyl-D-glucosamine 6-phosphate (R05199, EC 2.7.1.193). Catalysed by sugar PTS system EIIA component: crr (A21D_01718).
* Chitobiose => N-Acetyl-D-glucosamine. Chitobiose + H2O <=> 2 N-Acetyl-D-glucosamine (R00022, EC 3.2.1.52). Catalysed by beta-N-acetylhexosaminidase: ybbD (A21D_00469); hexosaminidase: A21D_00470, A21D_00554.
* N-Acetylmuramic acid 6-phosphate <=> N-Acetyl-D-glucosamine 6-phosphate. (R)-Lactate + N-Acetyl-D-glucosamine 6-phosphate <=> N-Acetylmuramic acid 6-phosphate + H2O (R08555, EC 4.2.1.126). Catalysed by N-acetylmuramic acid 6-phosphate etherase: murQ_1 (A21D_00216).
* N-Acetylmuramate => N-Acetylmuramic acid 6-phosphate. N-Acetylmuramate + Protein N(pi)-phospho-L-histidine <=> N-Acetylmuramic acid 6-phosphate + Protein histidine (R08559, EC 2.7.1.192). Catalysed by sugar PTS system EIIA component: crr.
* alpha-D-Glucose 6-phosphate <=> beta-D-Fructose 6-phosphate (R02740, EC 5.3.1.9). Catalysed by glucose-6-phosphate isomerase: pgi (A21D_02855).
* alpha-D-Glucose 6-phosphate <=> D-Fructose 6-phosphate (R13199, EC 5.3.1.9). Catalysed by glucose-6-phosphate isomerase: pgi.
* D-Mannose => D-Mannose 6-phosphate. Protein N(pi)-phospho-L-histidine + D-Mannose <=> Protein histidine + D-Mannose 6-phosphate (R02630, EC 2.7.1.191). Catalysed by mannose PTS system EIIA component: manX_2 (A21D_01663); mannose PTS system EIIC component: manY (A21D_01665).
* D-Fructose => D-Fructose 6-phosphate. ATP + D-Fructose <=> ADP + D-Fructose 6-phosphate (R00760, EC 2.7.1.4). Catalysed by fructokinase: gmuE (A21D_00342).
* D-Glucose => alpha-D-Glucose 6-phosphate. Protein N(pi)-phospho-L-histidine + D-Glucose <=> Protein histidine + alpha-D-Glucose 6-phosphate (R02738, EC 2.7.1.199). Catalysed by sugar PTS system EIIA component: crr; maltose/glucose PTS system EIICB component: ptsG_1 (A21D_00894), malP_2 (A21D_01816); glucose PTS system EIICBA or EIICB component: ptsG_2 (A21D_02526).
* N-Acetyl-D-galactosamine => N-Acetyl-D-galactosamine 6-phosphate. N-Acetyl-D-galactosamine + Protein N(pi)-phospho-L-histidine <=> N-Acetyl-D-galactosamine 6-phosphate + Protein histidine (R08366, EC 2.7.1.-). Catalysed by N-acetylgalactosamine PTS system EIIA component: manX_1 (A21D_00839); N-acetylgalactosamine PTS system EIIB component: levE_1 (A21D_00842); N-acetylgalactosamine PTS system EIIC component: agaC (A21D_00841); N-acetylgalactosamine PTS system EIID component: manZ_1 (A21D_00840).
* D-Galactosamine => D-Galactosamine 6-phosphate. D-Galactosamine + Protein N(pi)-phospho-L-histidine <=> D-Galactosamine 6-phosphate + Protein histidine (R08367, EC 2.7.1.-). Catalysed by N-acetylgalactosamine PTS system EIIA component: manX_1.

This pathway is Amino sugar and nucleotide sugar metabolism - Virgibacillus dokdonensis.
KEGG pathway vpn00520
Class: Metabolism > Glycan biosynthesis and metabolism

Modules complete in this genome
* UDP-Glc biosynthesis, Glc => UDP-Glc (M00549)
* UDP-Gal biosynthesis, Gal => UDP-Gal (M00554)
* UDP-GlcNAc biosynthesis, prokaryotes, Fru-6P => UDP-GlcNAc (M00909)
* UDP-MurNAc biosynthesis, Fru-6P => UDP-MurNAc (M00995)
* UDP-GlcA/GalA biosynthesis, UDP-Glc => UDP-GlcA => UDP-GalA (M00999)
